NAD(+) biosynthesis in Fusarium phyllophilum

Class: Cofactor biosynthesis. Proteins placed by automatic annotation (unreviewed entries).

Sub-pathway: NAD(+) from nicotinamide D-ribonucleotide
Step 1 of 1: nicotinamide-nucleotide adenylyltransferase (EC 2.7.7.1). Genes: FPHYL_13214 (A0A8H5MP66)
  beta-nicotinamide D-ribonucleotide + ATP + H(+) = diphosphate + NAD(+) [RHEA:21360]

Sub-pathway: nicotinate D-ribonucleotide from nicotinate
Step 1 of 1: nicotinate phosphoribosyltransferase (EC 6.3.4.21). Genes: FPHYL_314 (A0A8H5NM31)
  5-phospho-alpha-D-ribose 1-diphosphate + nicotinate + ATP + H2O = nicotinate beta-D-ribonucleotide + ADP + phosphate + diphosphate [RHEA:36163]

Sub-pathway: quinolinate from L-kynurenine
Step 1 of 3: kynurenine 3-monooxygenase (EC 1.14.13.9). Genes: BNA4 (FPHYL_1026, A0A8H5NLC7)
  L-kynurenine + NADPH + O2 + H(+) = 3-hydroxy-L-kynurenine + NADP(+) + H2O [RHEA:20545]
Step 2 of 3: kynureninase (EC 3.7.1.3). Genes: BNA5 (FPHYL_2872, A0A8H5K5W6)
  L-kynurenine + H2O = anthranilate + L-alanine + H(+) [RHEA:16813]
  3-hydroxy-L-kynurenine + H2O = 3-hydroxyanthranilate + L-alanine + H(+) [RHEA:25143]
Step 2 of 3: kynureninase (EC 3.7.1.3). Genes: BNA5 (FPHYL_11854, A0A8H5ISV4)
  3-hydroxy-L-kynurenine + H2O = 3-hydroxyanthranilate + L-alanine + H(+) [RHEA:25143]
  L-kynurenine + H2O = anthranilate + L-alanine + H(+) [RHEA:16813]
Step 3 of 3: 3-hydroxyanthranilate 3,4-dioxygenase (EC 1.13.11.6). Genes: BNA1 (FPHYL_8954, A0A8H5N5J2)
  3-hydroxyanthranilate + O2 = (2Z,4Z)-2-amino-3-carboxymuconate 6-semialdehyde [RHEA:17953]

Sub-pathway: nicotinate D-ribonucleotide from quinolinate
Step 1 of 1: nicotinate-nucleotide diphosphorylase (carboxylating) (EC 2.4.2.19). Genes: FPHYL_8333 (A0A8H5JGT2)
  nicotinate beta-D-ribonucleotide + CO2 + diphosphate = quinolinate + 5-phospho-alpha-D-ribose 1-diphosphate + 2 H(+) [RHEA:12733]

Sub-pathway: deamido-NAD(+) from nicotinate D-ribonucleotide
Step 1 of 1: nicotinate-nucleotide adenylyltransferase (EC 2.7.7.18); nicotinamide-nucleotide adenylyltransferase (EC 2.7.7.1). Genes: FPHYL_6806 (A0A8H5JSK9)
  nicotinate beta-D-ribonucleotide + ATP + H(+) = deamido-NAD(+) + diphosphate [RHEA:22860]
  beta-nicotinamide D-ribonucleotide + ATP + H(+) = diphosphate + NAD(+) [RHEA:21360]

Sub-pathway: NAD(+) from deamido-NAD(+) (L-Gln route)
Step 1 of 1: NAD(+) synthase (glutamine-hydrolyzing) (EC 6.3.5.1). Genes: FPHYL_8006 (A0A8H5JJ04)
  deamido-NAD(+) + L-glutamine + ATP + H2O = L-glutamate + AMP + diphosphate + NAD(+) + H(+) [RHEA:24384]
